Methylglyoxal degradation in Bradyrhizobium jicamae

Class: Secondary metabolite metabolism. Proteins placed by automatic annotation (unreviewed entries).

Sub-pathway: (R)-lactate from methylglyoxal
Step 2 of 2: hydroxyacylglutathione hydrolase (EC 3.1.2.6). Genes: gloB (CQ12_18195, A0A0R3KN49)
  an S-(2-hydroxyacyl)glutathione + H2O = a 2-hydroxy carboxylate + glutathione + H(+) [RHEA:21864]
